# Selenocompound metabolism - Rickettsia felis
KEGG pathway rfe00450
Organism: Rickettsia felis (Prokaryotes > Bacteria > Alphaproteobacteria > Rickettsia)
Projected from a reference pathway through KEGG orthologs, so not all of it need apply to this organism.
Class: Metabolism > Metabolism of other amino acids

Reactions:
  L-Selenomethionine => Selenomethionyl-tRNA(Met). ATP + L-Selenomethionine + tRNA(Met) <=> AMP + Diphosphate + Selenomethionyl-tRNA(Met) (R04773, EC 6.1.1.10). Catalysed by methionyl-tRNA synthetase: metG (RF_0235).
  Selenite => Hydrogen selenide. Hydrogen selenide + 3 NADP+ + 3 H2O <=> Selenite + 3 NADPH + 5 H+ (R03596, EC 1.8.1.9). Catalysed by thioredoxin reductase (NADPH): trxB1 (RF_0681), trxB2 (RF_0700).
  Methylselenic acid => Methaneselenol. 2 NADPH + 2 H+ + Methylselenic acid <=> 2 NADP+ + 2 H2O + Methaneselenol (R09372, EC 1.8.1.9). Catalysed by thioredoxin reductase (NADPH): trxB1, trxB2.
